Organism: Burkholderia mayonis. Proteins placed by automatic annotation (unreviewed entries).

Sub-pathway: CDP-diacylglycerol from sn-glycerol 3-phosphate
Step 3 of 3: phosphatidate cytidylyltransferase (EC 2.7.7.41). Genes: WS70_06895 (A0A1B4FD27)
  a 1,2-diacyl-sn-glycero-3-phosphate + CTP + H(+) = a CDP-1,2-diacyl-sn-glycerol + diphosphate [RHEA:16229]

Pathway: CDP-diacylglycerol biosynthesis (phospholipid metabolism) in Burkholderia mayonis.
